Organism: Succinivibrio dextrinosolvens DSM 3072. Proteins placed by automatic annotation (unreviewed entries).

Member: fructose-bisphosphatase (EC 3.1.3.11). Genes: fbp (SAMN02745213_01631, A0A1T4VK10)
  beta-D-fructose 1,6-bisphosphate + H2O = beta-D-fructose 6-phosphate + phosphate [RHEA:11064]
Member: glucose-6-phosphate isomerase (EC 5.3.1.9). Genes: pgi (SAMN02745213_00245, A0A1T4UYR2)
  alpha-D-glucose 6-phosphate = beta-D-fructose 6-phosphate [RHEA:11816]
Member: triose-phosphate isomerase (EC 5.3.1.1). Genes: tpiA (SAMN02745213_01676, A0A1T4VKY0)
  D-glyceraldehyde 3-phosphate = dihydroxyacetone phosphate [RHEA:18585]
Member: phosphoenolpyruvate carboxykinase (ATP) (EC 4.1.1.49). Genes: pckA (SAMN02745213_00162, A0A1T4UX13)
  oxaloacetate + ATP = phosphoenolpyruvate + ADP + CO2 [RHEA:18617]

Pathway: gluconeogenesis (carbohydrate biosynthesis) in Succinivibrio dextrinosolvens DSM 3072.
